# Fructose and mannose metabolism - Leptolyngbya boryana
KEGG pathway lbo00051
Organism: Leptolyngbya boryana (Prokaryotes > Bacteria > Cyanobacteriota > Leptolyngbya)
Derived from the reference map by orthology, which does not show that the pathway is active here.
Class: Metabolism > Carbohydrate metabolism

GDP-Man biosynthesis, Fru-6P => GDP-Man (module M01000, complete in this genome)
(1) D-Fructose 6-phosphate <=> D-Mannose 6-phosphate. D-Mannose 6-phosphate <=> D-Fructose 6-phosphate (R00772, EC 5.3.1.8). Catalysed by mannose-6-phosphate isomerase: LBWT_33030, LBWT_51600.
(2) D-Mannose 6-phosphate <=> D-Mannose 1-phosphate (R01818, EC 5.4.2.8). Catalysed by mannose-1-phosphate guanylyltransferase / phosphomannomutase: LBWT_48670.
(3) D-Mannose 1-phosphate => GDP-mannose. GTP + D-Mannose 1-phosphate <=> Diphosphate + GDP-mannose (R00885, EC 2.7.7.13). Catalysed by mannose-1-phosphate guanylyltransferase: LBWT_16380; mannose-1-phosphate guanylyltransferase / phosphomannomutase: LBWT_48670.

GDP-L-Fuc biosynthesis, GDP-Man => GDP-L-Fuc (module M01016, complete in this genome)
(1) GDP-mannose => GDP-4-dehydro-6-deoxy-D-mannose. GDP-mannose <=> GDP-4-dehydro-6-deoxy-D-mannose + H2O (R00888, EC 4.2.1.47). Catalysed by GDPmannose 4,6-dehydratase: LBWT_29850, LBWT_40990.
(2) GDP-4-dehydro-6-deoxy-D-mannose => GDP-L-fucose. GDP-L-fucose + NADP+ <=> GDP-4-dehydro-6-deoxy-D-mannose + NADPH + H+ (R05692, EC 1.1.1.271). Catalysed by GDP-L-fucose synthase: LBWT_40980.

Further reactions
D-Fructose => D-Fructose 6-phosphate. ATP + D-Fructose <=> ADP + D-Fructose 6-phosphate (R00760, EC 2.7.1.4). Catalysed by fructokinase: LBWT_23670.
D-Fructose 6-phosphate => D-Fructose 1,6-bisphosphate. ATP + D-Fructose 6-phosphate <=> ADP + D-Fructose 1,6-bisphosphate (R00756, EC 2.7.1.11). Catalysed by ATP-dependent phosphofructokinase / diphosphate-dependent phosphofructokinase: LBWT_40000, LBWT_740.
D-Fructose 1,6-bisphosphate => D-Fructose 6-phosphate. D-Fructose 1,6-bisphosphate + H2O <=> D-Fructose 6-phosphate + Orthophosphate (R00762, EC 3.1.3.11). Catalysed by fructose-1,6-bisphosphatase I: LBWT_40210, LBWT_56190; fructose-1,6-bisphosphatase II / sedoheptulose-1,7-bisphosphatase: LBWT_22440.
D-Fructose 6-phosphate <=> D-Fructose 1,6-bisphosphate. Diphosphate + D-Fructose 6-phosphate <=> Orthophosphate + D-Fructose 1,6-bisphosphate (R00764, EC 2.7.1.90). Catalysed by ATP-dependent phosphofructokinase / diphosphate-dependent phosphofructokinase: LBWT_40000, LBWT_740.
D-Fructose 1,6-bisphosphate <=> D-Glyceraldehyde 3-phosphate. D-Fructose 1,6-bisphosphate <=> Glycerone phosphate + D-Glyceraldehyde 3-phosphate (R01068, EC 4.1.2.13). Catalysed by fructose-bisphosphate aldolase, class II: LBWT_44660; fructose-bisphosphate aldolase, class I: LBWT_29960, LBWT_56180.
D-Glyceraldehyde 3-phosphate <=> Glycerone phosphate (R01015, EC 5.3.1.1). Catalysed by triosephosphate isomerase (TIM): LBWT_7540.
D-Fructose 1-phosphate <=> Glycerone phosphate + D-Glyceraldehyde (R02568, EC 4.1.2.13). Catalysed by fructose-bisphosphate aldolase, class II: LBWT_44660; fructose-bisphosphate aldolase, class I: LBWT_29960, LBWT_56180.
Mannitol <=> D-Fructose. Mannitol + NAD+ <=> D-Fructose + NADH + H+ (R00868, EC 1.1.1.67). Catalysed by mannitol 2-dehydrogenase: LBWT_40500.

Modules complete in this genome
GDP-L-Fuc biosynthesis, GDP-Man => GDP-L-Fuc (M01016)
GDP-Man biosynthesis, Fru-6P => GDP-Man (M01000)
